# Sulfur relay system - Lactobacillus delbrueckii subsp. bulgaricus ND02
KEGG pathway lde04122
Organism: Lactobacillus delbrueckii subsp. bulgaricus ND02 (Prokaryotes > Bacteria > Bacilli > Lactobacillus)
The steps and any description are KEGG's general ones. This genome's genes are matched to them by orthology.
Class: Genetic Information Processing > Folding, sorting and degradation

Interactions and regulation (reference wiring, genes placed by orthology):
* LDBND_0657 [iscS]/LDBND_0688 [iscS] activates LDBND_0658 [thiI].

Genes:
* LDBND_0657: Cysteine sulfinate desulfinase/cysteine desulfurase related enzyme [K04487; EC 2.8.1.7]
* LDBND_0688: Cysteine sulfinate desulfinase/cysteine desulfurase related enzyme [K04487; EC 2.8.1.7]
* mnmA (LDBND_0690): tRNA-specific 2-thiouridylase mnmA [K00566; EC 2.8.1.13]
* LDBND_0658: Probable tRNA sulfurtransferase [K03151; EC 2.8.1.4]
